Organism: Arcicella aurantiaca. Proteins placed by automatic annotation (unreviewed entries).

Member: beta-ketoacyl-[acyl-carrier-protein] synthase III (EC 2.3.1.180). Genes: fabH (LV89_03401, A0A316DZP3), fabH (LV89_02624, A0A316EBJ1)
  malonyl-[ACP] + acetyl-CoA + H(+) = 3-oxobutanoyl-[ACP] + CO2 + CoA [RHEA:12080]
Member: 3-oxoacyl-[acyl-carrier-protein] reductase (EC 1.1.1.100). Genes: LV89_00313 (A0A316EFM9)
  a (3R)-hydroxyacyl-[ACP] + NADP(+) = a 3-oxoacyl-[ACP] + NADPH + H(+) [RHEA:17397]
Member: beta-ketoacyl-[acyl-carrier-protein] synthase I (EC 2.3.1.41); beta-ketoacyl-[acyl-carrier-protein] synthase II (EC 2.3.1.179). Genes: LV89_02717 (A0A316E835)
  a fatty acyl-[ACP] + malonyl-[ACP] + H(+) = a 3-oxoacyl-[ACP] + holo-[ACP] + CO2 [RHEA:22836]
  (9Z)-hexadecenoyl-[ACP] + malonyl-[ACP] + H(+) = 3-oxo-(11Z)-octadecenoyl-[ACP] + holo-[ACP] + CO2 [RHEA:55040]
Other members. Genes: LV89_02622 (A0A316E6V3), acpP (LV89_02716, A0A316E8B2)

Pathway: fatty acid biosynthesis (lipid metabolism) in Arcicella aurantiaca.
